One subsystem of AGORA2 Lactobacillus intestinalis ERR2221123, a genome-scale metabolic model of Lactobacillus intestinalis ERR2221123, version 2.01: 4 reactions and 7 genes.
Reactions are grouped by the subsystem they have in other AGORA2 strains.

1. Adenosine Deaminase, EC 3.5.4.4
   Adenosine + H2O + H+ -> Inosine + Ammonium  (cytoplasm)
   Genes: ERR2221123.contigs.RAST.CDS.1777
   Rhea 24411; KEGG R01560; MetaNetX MNXR95432

2. adenosine hydrolase, EC 3.2.2.8
   Adenosine + H2O -> Adenine + D-ribose  (cytoplasm)
   Genes: ERR2221123.contigs.RAST.CDS.1179 or ERR2221123.contigs.RAST.CDS.1852
   MetaNetX MNXR68287

3. 5-Nucleotidase (IMP), EC 3.1.3.5, 3.1.3.99
   H2O + IMP -> Inosine + phosphate  (cytoplasm)
   Genes: ERR2221123.contigs.RAST.CDS.1590
   Rhea 27721; KEGG R01126; MetaNetX MNXR102030

4. xanthine phosphoribosyltransferase, EC 2.4.2.22, 2.4.2.8
   5-Phospho-alpha-D-ribose 1-diphosphate + Xanthine -> Diphosphate + Xanthosine 5-phosphate  (cytoplasm)
   Genes: ERR2221123.contigs.RAST.CDS.1236 or ERR2221123.contigs.RAST.CDS.681 or ERR2221123.contigs.RAST.CDS.816
   KEGG R02142; MetaNetX MNXR105243

Subsystem: Purine catabolism